Organism: Ruegeria atlantica. Proteins placed by automatic annotation (unreviewed entries).

Sub-pathway: XMP from IMP
Step 1 of 1: IMP dehydrogenase (EC 1.1.1.205). Genes: guaB (RUM4293_00471, A0A0N7LN70)
  IMP + NAD(+) + H2O = XMP + NADH + H(+) [RHEA:11708]

Pathway: XMP biosynthesis via de novo pathway (purine metabolism) in Ruegeria atlantica.
